Organism: Acer truncatum
Source: MapMan bin assignment (PLAZA 5.0)

Small component SAE1 (2):
Atru.chr5.373, Atru.chr6.1825

Large component SAE2 (1):
Atru.chr5.3085

MapMan bin: Protein homeostasis > ubiquitin-proteasome system > ubiquitin-fold protein conjugation > SUMO conjugation (sumoylation) > SUMO activating E1 heterodimer
Identifier: 19.2.2.2.2
Parent bin: Protein homeostasis > ubiquitin-proteasome system > ubiquitin-fold protein conjugation > SUMO conjugation (sumoylation)
Child terms with annotated genes: Protein homeostasis > ubiquitin-proteasome system > ubiquitin-fold protein conjugation > SUMO conjugation (sumoylation) > SUMO activating E1 heterodimer > small component SAE1 (2); Protein homeostasis > ubiquitin-proteasome system > ubiquitin-fold protein conjugation > SUMO conjugation (sumoylation) > SUMO activating E1 heterodimer > large component SAE2 (1)
